AGORA2 Klebsiella pneumoniae ERR2221118: Biotin metabolism
Organism: Klebsiella pneumoniae ERR2221118
7 reactions and 10 genes.
Reactions are grouped by the subsystem they have in other AGORA2 strains.

1. 8-amino-7-oxononanoate synthase, EC 2.3.1.47
   L-alanine + H+ + Pimeloyl-CoA ⇌ 8-Amino-7-oxononanoate + CO2 + CoA  (cytoplasm)
   Genes: ERR2221118.contigs.RAST.CDS.1736

2. adenosylmethionine-8-amino-7-oxononanoate transaminase, EC 2.6.1.62
   8-Amino-7-oxononanoate + S-Adenosyl-L-methionine ⇌ S-Adenosyl-4-methylthio-2-oxobutanoate + 7,8-Diaminononanoate  (cytoplasm)
   Genes: ERR2221118.contigs.RAST.CDS.1734

3. dethiobiotin synthase, EC 6.3.3.3
   ATP + CO2 + 7,8-Diaminononanoate → ADP + Dethiobiotin + 3 H+ + phosphate  (cytoplasm)
   Genes: ERR2221118.contigs.RAST.CDS.2953 or ERR2221118.contigs.RAST.CDS.1738

4. Biotin synthase, EC 2.8.1.6
   S-Adenosyl-L-methionine + Dethiobiotin + Sulfur → Biotin + 5-Deoxyadenosine + H+ + L-methionine  (cytoplasm)
   Genes: ERR2221118.contigs.RAST.CDS.1735

5. Biotin sulfoxide reductase, EC 1.-.-.-
   d-biotin d-sulfoxide + H+ + NADH → Biotin + H2O + NAD+  (cytoplasm)
   Genes: ERR2221118.contigs.RAST.CDS.2698 or ERR2221118.contigs.RAST.CDS.4820

6. Biotin sulfoxide reductase, EC 1.-.-.-
   d-biotin d-sulfoxide + H+ + NADPH → Biotin + H2O + NADP+  (cytoplasm)
   Genes: ERR2221118.contigs.RAST.CDS.4820 or ERR2221118.contigs.RAST.CDS.2698

7. biotin-carboxyl-carrier-protein:carbon-dioxide ligase (ADP-forming)
   Holocarboxylase (biotin covalent bound to Lys residue of apoC) + ATP + Bicarbonate → ADP + Carboxybiotin-carboxyl-carrier protein + H+ + phosphate  (cytoplasm)
   Genes: unknown gene and ERR2221118.contigs.RAST.CDS.3901 and ERR2221118.contigs.RAST.CDS.2594 and ERR2221118.contigs.RAST.CDS.3902

Genes: ERR2221118.contigs.RAST.CDS.1734, ERR2221118.contigs.RAST.CDS.1736, ERR2221118.contigs.RAST.CDS.2698, ERR2221118.contigs.RAST.CDS.4820, ERR2221118.contigs.RAST.CDS.3901, ERR2221118.contigs.RAST.CDS.2594, ERR2221118.contigs.RAST.CDS.3902, ERR2221118.contigs.RAST.CDS.1735, ERR2221118.contigs.RAST.CDS.2953, ERR2221118.contigs.RAST.CDS.1738